A KEGG organism pathway
Organism: Corynebacterium mustelae (Prokaryotes > Bacteria > Actinomycetota > Corynebacterium)
Projected from a reference pathway through KEGG orthologs, so not all of it need apply to this organism.

Reaction sequence 1
1. D-Glyceraldehyde 3-phosphate + Pyruvate <=> 1-Deoxy-D-xylulose 5-phosphate. Pyruvate + D-Glyceraldehyde 3-phosphate <=> 1-Deoxy-D-xylulose 5-phosphate + CO2 (R05636, EC 2.2.1.7). Catalysed by 1-deoxy-D-xylulose-5-phosphate synthase: dxs (CMUST_08900).
2. 1-Deoxy-D-xylulose 5-phosphate => 2-C-Methyl-D-erythritol 4-phosphate. 2-C-Methyl-D-erythritol 4-phosphate + NADP+ <=> 1-Deoxy-D-xylulose 5-phosphate + NADPH + H+ (R05688, EC 1.1.1.267). Catalysed by 1-deoxy-D-xylulose-5-phosphate reductoisomerase: dxr (CMUST_09500).
3. 2-C-Methyl-D-erythritol 4-phosphate => 4-(Cytidine 5'-diphospho)-2-C-methyl-D-erythritol. 2-C-Methyl-D-erythritol 4-phosphate + CTP <=> 4-(Cytidine 5'-diphospho)-2-C-methyl-D-erythritol + Diphosphate (R05633, EC 2.7.7.60). Catalysed by 2-C-methyl-D-erythritol 4-phosphate cytidylyltransferase: ispD (CMUST_13235).
4. 4-(Cytidine 5'-diphospho)-2-C-methyl-D-erythritol => 2-Phospho-4-(cytidine 5'-diphospho)-2-C-methyl-D-erythritol. 4-(Cytidine 5'-diphospho)-2-C-methyl-D-erythritol + ATP <=> 2-Phospho-4-(cytidine 5'-diphospho)-2-C-methyl-D-erythritol + ADP (R05634, EC 2.7.1.148). Catalysed by 4-diphosphocytidyl-2-C-methyl-D-erythritol kinase: ispE (CMUST_05150).
5. 2-Phospho-4-(cytidine 5'-diphospho)-2-C-methyl-D-erythritol => 2-C-Methyl-D-erythritol 2,4-cyclodiphosphate. 2-Phospho-4-(cytidine 5'-diphospho)-2-C-methyl-D-erythritol <=> 2-C-Methyl-D-erythritol 2,4-cyclodiphosphate + CMP (R05637, EC 4.6.1.12). Catalysed by 2-C-methyl-D-erythritol 2,4-cyclodiphosphate synthase: ispF (CMUST_13230).
6. 2-C-Methyl-D-erythritol 2,4-cyclodiphosphate => 1-Hydroxy-2-methyl-2-butenyl 4-diphosphate. 2-C-Methyl-D-erythritol 2,4-cyclodiphosphate + 2 Reduced ferredoxin <=> 1-Hydroxy-2-methyl-2-butenyl 4-diphosphate + H2O + 2 Oxidized ferredoxin (R08689, EC 1.17.7.1). Catalysed by (E)-4-hydroxy-3-methylbut-2-enyl-diphosphate synthase: ispG (CMUST_09455). Alternatively: 1-Hydroxy-2-methyl-2-butenyl 4-diphosphate + H2O + Oxidized flavodoxin <=> 2-C-Methyl-D-erythritol 2,4-cyclodiphosphate + Reduced flavodoxin (R10859, EC 1.17.7.3). Catalysed by (E)-4-hydroxy-3-methylbut-2-enyl-diphosphate synthase: ispG.
7. 1-Hydroxy-2-methyl-2-butenyl 4-diphosphate => Isopentenyl diphosphate. 1-Hydroxy-2-methyl-2-butenyl 4-diphosphate + 2 Reduced ferredoxin + 2 H+ <=> Isopentenyl diphosphate + 2 Oxidized ferredoxin + H2O (R05884, EC 1.17.7.4). Catalysed by 4-hydroxy-3-methylbut-2-en-1-yl diphosphate reductase: ispH (CMUST_05655).
8. Isopentenyl diphosphate <=> Dimethylallyl diphosphate (R01123, EC 5.3.3.2). Catalysed by isopentenyl-diphosphate Delta-isomerase: idi (CMUST_11680).

Reaction sequence 2
1. Dimethylallyl diphosphate + Isopentenyl diphosphate => Geranyl diphosphate. Dimethylallyl diphosphate + Isopentenyl diphosphate <=> Diphosphate + Geranyl diphosphate (R01658, EC 2.5.1.1). Catalysed by geranylgeranyl diphosphate synthase, type I: CMUST_03125, idsA (CMUST_10925).
2. Geranyl diphosphate + Isopentenyl diphosphate => trans,trans-Farnesyl diphosphate. Geranyl diphosphate + Isopentenyl diphosphate <=> Diphosphate + trans,trans-Farnesyl diphosphate (R02003, EC 2.5.1.10). Catalysed by geranylgeranyl diphosphate synthase, type I: CMUST_03125, idsA.
3. trans,trans-Farnesyl diphosphate + Isopentenyl diphosphate => Geranylgeranyl diphosphate. trans,trans-Farnesyl diphosphate + Isopentenyl diphosphate <=> Diphosphate + Geranylgeranyl diphosphate (R02061, EC 2.5.1.29). Catalysed by geranylgeranyl diphosphate synthase, type I: CMUST_03125, idsA.

Further reactions
Acetyl-CoA <=> Acetoacetyl-CoA. 2 Acetyl-CoA <=> CoA + Acetoacetyl-CoA (R00238, EC 2.3.1.9). Catalysed by acetyl-CoA C-acetyltransferase: CMUST_05230, phbA (CMUST_11995).
Geranyl diphosphate + Isopentenyl diphosphate => 2-cis,6-trans-Farnesyl diphosphate. Geranyl diphosphate + Isopentenyl diphosphate <=> 2-cis,6-trans-Farnesyl diphosphate + Diphosphate (R08528, EC 2.5.1.68). Catalysed by short-chain Z-isoprenyl diphosphate synthase: uppS1 (CMUST_05540).
1-Hydroxy-2-methyl-2-butenyl 4-diphosphate => Dimethylallyl diphosphate. Dimethylallyl diphosphate + 2 Oxidized ferredoxin + H2O <=> 1-Hydroxy-2-methyl-2-butenyl 4-diphosphate + 2 Reduced ferredoxin + 2 H+ (R08210, EC 1.17.7.4). Catalysed by 4-hydroxy-3-methylbut-2-en-1-yl diphosphate reductase: ispH.
trans,trans-Farnesyl diphosphate => di-trans,poly-cis-Undecaprenyl diphosphate. trans,trans-Farnesyl diphosphate + 8 Isopentenyl diphosphate <=> di-trans,poly-cis-Undecaprenyl diphosphate + 8 Diphosphate (R06447, EC 2.5.1.31). Catalysed by undecaprenyl diphosphate synthase: uppS2 (CMUST_11495).

This pathway is Terpenoid backbone biosynthesis - Corynebacterium mustelae.
KEGG pathway cmv00900
Class: Metabolism > Metabolism of terpenoids and polyketides

Modules complete in this genome
C10-C20 isoprenoid biosynthesis, bacteria (M00364)
C10-C20 isoprenoid biosynthesis, archaea (M00365)
C5 isoprenoid biosynthesis, non-mevalonate pathway (M00096)
